# Selenocompound metabolism - Candidatus Koribacter versatilis
KEGG pathway aba00450
Organism: Candidatus Koribacter versatilis (Prokaryotes > Bacteria > Acidobacteriota > Korobacter)
Genes are placed on KEGG's reference pathway by orthology. The organism may not use every step.
Class: Metabolism > Metabolism of other amino acids

Reactions:
* Hydrogen selenide => Selenophosphoric acid. ATP + Hydrogen selenide + H2O <=> AMP + Selenophosphoric acid + Orthophosphate (R03595, EC 2.7.9.3). Catalysed by selenide, water dikinase: Acid345_0099.
* L-Seryl-tRNA(Sec) + Selenophosphoric acid => L-Selenocysteinyl-tRNA(Sec). L-Seryl-tRNA(Sec) + Selenophosphoric acid <=> L-Selenocysteinyl-tRNA(Sec) + Orthophosphate (R08219, EC 2.9.1.1). Catalysed by L-seryl-tRNA(Ser) seleniumtransferase: Acid345_4521.
* Selenate => Adenylyl selenate. ATP + Selenate <=> Diphosphate + Adenylyl selenate (R04929, EC 2.7.7.4). Catalysed by sulfate adenylyltransferase subunit 1: Acid345_0829; sulfate adenylyltransferase subunit 2: Acid345_0828.
* Se-Methyl-L-selenocysteine => Methaneselenol. Se-Methyl-L-selenocysteine + H2O <=> Pyruvate + Ammonia + Methaneselenol (R09366, EC 4.4.1.1). Catalysed by cystathionine gamma-lyase: Acid345_1981.
* L-Selenocysteine => L-Selenocystathionine. O-Phosphorylhomoserine + L-Selenocysteine <=> L-Selenocystathionine + Orthophosphate (R04944, EC 2.5.1.48). Catalysed by cystathionine gamma-synthase: Acid345_1913.
* L-Selenocystathionine => Selenohomocysteine. L-Selenocystathionine + H2O <=> Selenohomocysteine + Ammonia + Pyruvate (R04941, EC 4.4.1.13). Catalysed by cysteine-S-conjugate beta-lyase: Acid345_1982, Acid345_2499, Acid345_1980.
* Selenohomocysteine => L-Selenomethionine. Selenohomocysteine + 5-Methyltetrahydropteroyltri-L-glutamate <=> L-Selenomethionine + Tetrahydropteroyltri-L-glutamate (R09365, EC 2.1.1.13). Catalysed by 5-methyltetrahydrofolate--homocysteine methyltransferase: Acid345_1847, Acid345_1848; methionine synthase / methylenetetrahydrofolate reductase (NADH): Acid345_3426.
* L-Selenomethionine => Methaneselenol. L-Selenomethionine + H2O <=> Methaneselenol + Ammonia + 2-Oxobutanoate (R04770, EC 4.4.1.1). Catalysed by cystathionine gamma-lyase: Acid345_1981.
* L-Selenomethionine => Selenomethionyl-tRNA(Met). ATP + L-Selenomethionine + tRNA(Met) <=> AMP + Diphosphate + Selenomethionyl-tRNA(Met) (R04773, EC 6.1.1.10). Catalysed by methionyl-tRNA synthetase: Acid345_2030.
* L-Selenocysteine => L-Selenocystathionine. O-Succinyl-L-homoserine + L-Selenocysteine <=> L-Selenocystathionine + Succinate (R04946, EC 2.5.1.48). Catalysed by cystathionine gamma-synthase: Acid345_1913.
* Selenite => Hydrogen selenide. Hydrogen selenide + 3 NADP+ + 3 H2O <=> Selenite + 3 NADPH + 5 H+ (R03596, EC 1.8.1.9). Catalysed by thioredoxin reductase (NADPH): Acid345_1337, Acid345_1748.
* Methylselenic acid => Methaneselenol. 2 NADPH + 2 H+ + Methylselenic acid <=> 2 NADP+ + 2 H2O + Methaneselenol (R09372, EC 1.8.1.9). Catalysed by thioredoxin reductase (NADPH): Acid345_1337, Acid345_1748.
